A KEGG organism pathway
Organism: Proteus columbae (Prokaryotes > Bacteria > Enterobacteria > Proteus)
Genes are placed on KEGG's reference pathway by orthology. The organism may not use every step.
Only part of this genome's gene assignments is listed here.

Reactions
Benzoyl phosphate => Benzoate. Benzoyl phosphate + H2O <=> Benzoate + Orthophosphate (R01421, EC 3.6.1.7). Catalysed by acylphosphatase: F1325_06265.
Phenol => 4-Hydroxybenzoate. 4-Hydroxybenzoate <=> Phenol + CO2 (R01238, EC 4.1.1.61). Catalysed by flavin prenyltransferase: F1325_12515.

The pathway described above: Aminobenzoate degradation - Proteus columbae
KEGG pathway pcol00627
Class: Metabolism > Xenobiotics biodegradation and metabolism
